A KEGG organism pathway
Organism: Aerococcus sanguinicola (Prokaryotes > Bacteria > Bacilli > Aerococcus)
The steps and any description are KEGG's general ones. This genome's genes are matched to them by orthology.

[Reactions]
- 3-Oxo-OPC8-CoA => OPC6-CoA. OPC6-CoA + Acetyl-CoA <=> CoA + 3-Oxo-OPC8-CoA (R07891, EC 2.3.1.16). Catalysed by acetyl-CoA acyltransferase: AWM72_00505.
- 3-Oxo-OPC6-CoA => OPC4-CoA. OPC4-CoA + Acetyl-CoA <=> CoA + 3-Oxo-OPC6-CoA (R07895, EC 2.3.1.16). Catalysed by acetyl-CoA acyltransferase: AWM72_00505.
- 3-Oxo-OPC4-CoA => (+)-7-Isojasmonic acid CoA. (+)-7-Isojasmonic acid CoA + Acetyl-CoA <=> CoA + 3-Oxo-OPC4-CoA (R07899, EC 2.3.1.16). Catalysed by acetyl-CoA acyltransferase: AWM72_00505.

Name of this pathway: alpha-Linolenic acid metabolism - Aerococcus sanguinicola
KEGG pathway asan00592
Class: Metabolism > Lipid metabolism
